RNA biosynthesis > RNA polymerase III-dependent transcription > regulatory protein (MAF1)
Elaeis guineensis, MapMan bin assignment (PLAZA 5.0)

Identifier: 15.4.7
Parent bin: RNA biosynthesis > RNA polymerase III-dependent transcription

Genes assigned to this bin (2):
- p5.00_sc00007_p0154
- p5.00_sc00033_p0155
